Secondary metabolism > phenolics > flavonoid biosynthesis > flavonol glycosides > flavonol-3-O-glycoside rhamnosyltransferase
Calamus simplicifolius, MapMan bin assignment (PLAZA 5.0)

Identifier: 9.2.2.7.3
Parent bin: Secondary metabolism > phenolics > flavonoid biosynthesis > flavonol glycosides

Genes assigned to this bin (1):
- CALSI_Maker00027260
